A KEGG organism pathway
Organism: Serratia entomophila (Prokaryotes > Bacteria > Enterobacteria > Serratia)
Projected from a reference pathway through KEGG orthologs, so not all of it need apply to this organism.
Only part of this genome's gene assignments is listed here.

## Reaction sequence 1 (genes listed for only part of it)
Step 1: Pyruvate => (R)-2-Methylmalate. Reaction R07399.
Step 2: (R)-2-Methylmalate <=> 2-Methylmaleate. (R)-2-Methylmalate <=> 2-Methylmaleate + H2O (R03896, EC 4.2.1.35). Catalysed by 3-isopropylmalate/(R)-2-methylmalate dehydratase large subunit: leuC (KHA73_03260), KHA73_11905; 3-isopropylmalate/(R)-2-methylmalate dehydratase small subunit: leuD (KHA73_03255), leuD (KHA73_11900).
Step 3: 2-Methylmaleate <=> D-erythro-3-Methylmalate. 2-Methylmaleate + H2O <=> D-erythro-3-Methylmalate (R03898, EC 4.2.1.35). Catalysed by 3-isopropylmalate/(R)-2-methylmalate dehydratase large subunit: leuC, KHA73_11905; 3-isopropylmalate/(R)-2-methylmalate dehydratase small subunit: leuD.
Step 4: D-erythro-3-Methylmalate <=> 2-Oxobutanoate. 2-Oxobutanoate + CO2 + NADH + H+ <=> D-erythro-3-Methylmalate + NAD+ (R00994, EC 1.1.1.85). Catalysed by 3-isopropylmalate dehydrogenase: leuB (KHA73_03265).

## Further reactions
- Pyruvate => (S)-2-Acetolactate. (S)-2-Acetolactate + CO2 <=> 2 Pyruvate (R00226, EC 2.2.1.6). Catalysed by acetolactate synthase I/II/III large subunit: ilvG (KHA73_00065), ilvB (KHA73_03210), ilvI (KHA73_03290), alsS (KHA73_17350), KHA73_19860; acetolactate synthase I/III small subunit: ilvN (KHA73_03205), ilvN (KHA73_03295); acetolactate synthase II small subunit: ilvM (KHA73_00070).
- (S)-2-Acetolactate => (R)-Acetoin. (S)-2-Acetolactate <=> (R)-Acetoin + CO2 (R02948, EC 4.1.1.5). Catalysed by acetolactate decarboxylase: budA (KHA73_17355).
- Itaconate <=> Itaconyl-CoA. ATP + Itaconate + CoA <=> ADP + Orthophosphate + Itaconyl-CoA (R02404, EC 6.2.1.5). Catalysed by succinyl-CoA synthetase alpha subunit: sucD (KHA73_06555); succinyl-CoA synthetase beta subunit: sucC (KHA73_06550).
- Itaconyl-CoA <=> Itaconate. Succinyl-CoA + Itaconate <=> Succinate + Itaconyl-CoA (R02407, EC 2.8.3.-). Catalysed by itaconate CoA-transferase: KHA73_09780.
- (3S)-Citramalyl-CoA <=> Pyruvate. (3S)-Citramalyl-CoA <=> Acetyl-CoA + Pyruvate (R00237, EC 4.1.3.25). Catalysed by (S)-citramalyl-CoA lyase: ripC (KHA73_09770).
- (3S)-Citramalyl-CoA <=> Itaconyl-CoA. (3S)-Citramalyl-CoA <=> Itaconyl-CoA + H2O (R02491, EC 4.2.1.56). Catalysed by itaconyl-CoA hydratase: ripB (KHA73_09775).
- (S)-2-Methylmalate <=> (3S)-Citramalyl-CoA. Succinyl-CoA + (S)-2-Methylmalate <=> Succinate + (3S)-Citramalyl-CoA (R03154, EC 2.8.3.22). Catalysed by itaconate CoA-transferase: KHA73_09780.

This pathway is C5-Branched dibasic acid metabolism - Serratia entomophila.
KEGG pathway senp00660
Class: Metabolism > Carbohydrate metabolism
